# Teichoic acid biosynthesis - Natronosporangium hydrolyticum
KEGG pathway nhy00552
Organism: Natronosporangium hydrolyticum (Prokaryotes > Bacteria > Actinomycetota > Natronosporangium)
Derived from the reference map by orthology, which does not show that the pathway is active here.
Only part of this genome's gene assignments is listed here.
Class: Metabolism > Glycan biosynthesis and metabolism

## Reactions
di-trans,poly-cis-Undecaprenyl diphosphate => di-trans,poly-cis-Undecaprenyl phosphate. di-trans,poly-cis-Undecaprenyl diphosphate + H2O <=> di-trans,poly-cis-Undecaprenyl phosphate + Orthophosphate (R05627, EC 3.6.1.27). Catalysed by undecaprenyl-diphosphatase: JQS43_13545, JQS43_16865; undecaprenyl-diphosphatase: JQS43_01740.
N-Acetyl-alpha-D-glucosaminyl-diphospho-ditrans,octacis-undecaprenol + UDP-N-acetyl-D-mannosamine => N-Acetyl-beta-D-mannosaminyl-(1->4)-N-acetyl-alpha-D-glucosaminyl-diphospho-ditrans,octacis-undecaprenol. UDP-N-acetyl-D-mannosamine + N-Acetyl-alpha-D-glucosaminyl-diphospho-ditrans,octacis-undecaprenol <=> N-Acetyl-beta-D-mannosaminyl-(1->4)-N-acetyl-alpha-D-glucosaminyl-diphospho-ditrans,octacis-undecaprenol + UDP (R06129, EC 2.4.1.187). Catalysed by N-acetylglucosaminyldiphosphoundecaprenol N-acetyl-beta-D-mannosaminyltransferase: JQS43_25540.
